A KEGG organism pathway
Organism: Segatella baroniae (Prokaryotes > Bacteria > Bacteroidota > Segatella)
The steps and any description are KEGG's general ones. This genome's genes are matched to them by orthology.
Only part of this genome's gene assignments is listed here.

## Genes
  ligA (L6469_05225): DNA ligase (NAD+) [K01972; EC 6.5.1.2]
  dnaE (L6469_07555): DNA polymerase III subunit alpha [K02337; EC 2.7.7.7]
  dnaN (L6469_04760): DNA polymerase III subunit beta [K02338; EC 2.7.7.7]
  holA (L6469_05465): DNA polymerase III subunit delta [K02340; EC 2.7.7.7]
  L6469_01050: 3'-5' exonuclease [K02342; EC 2.7.7.7]
  L6469_01380: single-stranded DNA-binding protein [K03111]
  mutS (L6469_08960): DNA mismatch repair protein MutS [K03555]
  mutL (L6469_06945): DNA mismatch repair protein MutL [K03572]
  xseA (L6469_07110): exodeoxyribonuclease VII large subunit [K03601; EC 3.1.11.6]
  xseB (L6469_07105): exodeoxyribonuclease VII small subunit [K03602; EC 3.1.11.6]
  recJ (L6469_05255): single-stranded-DNA-specific exonuclease [K07462; EC 3.1.-.-]

Name of this pathway: Mismatch repair - Segatella baroniae
KEGG pathway sbao03430
Class: Genetic Information Processing > Replication and repair

DNA mismatch repair (MMR) is a highly conserved biological pathway that plays a key role in maintaining genomic stability. MMR corrects DNA mismatches generated during DNA replication, thereby preventing mutations from becoming permanent in dividing cells. MMR also suppresses homologous recombination and was recently shown to play a role in DNA damage signaling. Defects in MMR are associated with genome-wide instability, predisposition to certain types of cancer including HNPCC, resistance to certain chemotherapeutic agents, and abnormalities in meiosis and sterility in mammalian systems. The Escherichia coli MMR pathway has been extensively studied and is well characterized. In E. coli, the mismatch-activated MutS-MutL-ATP complex licenses MutH to incise the nearest unmethylated GATC sequence. UvrD and an exonuclease generate a gap. This gap is filled by pol III and DNA ligase. The GATC sites are then methylated by Dam. Several human MMR proteins have been identified based on their homology to E. coli MMR proteins. These include human homologs of MutS and MutL. Although E. coli MutS and MutL proteins are homodimers, human MutS and MutL homologs are heterodimers. The role of hemimethylated dGATC sites as a signal for strand discrimination is not conserved from E. coli to human. Human MMR is presumed to be nick-directed in vivo, and is thought to discriminate daughter and template strands using a strand-specific nick.
